Glycerol degradation via glycerol kinase pathway in Photobacterium frigidiphilum

Class: Polyol metabolism. Proteins placed by automatic annotation (unreviewed entries).

Sub-pathway: sn-glycerol 3-phosphate from glycerol
Step 1 of 1: glycerol kinase (EC 2.7.1.30). Genes: glpK (C9J12_07020, A0A2T3JLP5)
  glycerol + ATP = sn-glycerol 3-phosphate + ADP + H(+) [RHEA:21644]

Sub-pathway: glycerone phosphate from sn-glycerol 3-phosphate (anaerobic route)
Step 1 of 1: glycerol-3-phosphate dehydrogenase (EC 1.1.5.3). Genes: C9J12_17960 (A0A2T3JCJ4), glpB (C9J12_17955, A0A2T3JCL6)
  a quinone + sn-glycerol 3-phosphate = dihydroxyacetone phosphate + a quinol [RHEA:18977]
